Ascorbate and aldarate metabolism - Lachnoclostridium sp. YL32
KEGG pathway lacy00053
Organism: Lachnoclostridium sp. YL32 (Prokaryotes > Bacteria > Clostridia > Lachnoclostridium)
Genes are placed on KEGG's reference pathway by orthology. The organism may not use every step.
Class: Metabolism > Carbohydrate metabolism

Ascorbate degradation, ascorbate => D-xylulose-5P (module M00550, partly present)
1) Ascorbate => L-Ascorbate 6-phosphate. Protein N(pi)-phospho-L-histidine + Ascorbate <=> Protein histidine + L-Ascorbate 6-phosphate (R07671, EC 2.7.1.194). Catalysed by ascorbate PTS system EIIA or EIIAB component: A4V08_00245, A4V08_23570, A4V08_29805; ascorbate PTS system EIIB component: A4V08_00250, A4V08_07070, A4V08_23575, A4V08_29815; ascorbate PTS system EIIC component: A4V08_00255, A4V08_07060, A4V08_23580, A4V08_29810.
2) L-Ascorbate 6-phosphate => 3-Dehydro-L-gulonate 6-phosphate. L-Ascorbate 6-phosphate + H2O <=> 3-Dehydro-L-gulonate 6-phosphate (R07677, EC 3.1.1.-). Catalysed by L-ascorbate 6-phosphate lactonase: A4V08_29800.
3) 3-Dehydro-L-gulonate 6-phosphate => L-Xylulose 5-phosphate. Reaction R07125. No gene is listed for this step.
4) L-Xylulose 5-phosphate => L-Ribulose 5-phosphate. L-Ribulose 5-phosphate <=> L-Xylulose 5-phosphate (R03244, EC 5.1.3.22). Catalysed by L-ribulose-5-phosphate 3-epimerase: A4V08_11885, A4V08_29825.
5) L-Ribulose 5-phosphate <=> D-Xylulose 5-phosphate (R05850, EC 5.1.3.4). Catalysed by L-ribulose-5-phosphate 4-epimerase: araD (A4V08_11810), araD (A4V08_29835), A4V08_30080.

Further reactions
  UDP-glucose => UDP-glucuronate. UDP-glucose + H2O + 2 NAD+ <=> UDP-glucuronate + 2 NADH + 2 H+ (R00286, EC 1.1.1.22). Catalysed by UDPglucose 6-dehydrogenase: A4V08_31900.
  beta-D-Glucuronoside => D-Glucuronate. H2O + beta-D-Glucuronoside <=> D-Glucuronate + Alcohol (R01478, EC 3.2.1.31). Catalysed by beta-glucuronidase: A4V08_05670, A4V08_11330.
  D-Glucarate <=> 5-Dehydro-4-deoxy-D-glucarate. D-Glucarate <=> 5-Dehydro-4-deoxy-D-glucarate + H2O (R02752, EC 4.2.1.40). Catalysed by glucarate dehydratase: gudD (A4V08_00885), A4V08_00915.
  D-Glucarate <=> 2-Dehydro-3-deoxy-D-glucarate. D-Glucarate <=> 2-Dehydro-3-deoxy-D-glucarate + H2O (R08056, EC 4.2.1.40). Catalysed by glucarate dehydratase: gudD, A4V08_00915.
  3-Dehydro-L-gulonate <=> (4R,5S)-4,5,6-Trihydroxy-2,3-dioxohexanoate. 3-Dehydro-L-gulonate + NAD+ <=> (4R,5S)-4,5,6-Trihydroxy-2,3-dioxohexanoate + NADH + H+ (R02637, EC 1.1.1.130). Catalysed by 3-dehydro-L-gulonate 2-dehydrogenase: A4V08_05145, A4V08_19720, A4V08_26375.
  3-Dehydro-L-gulonate <=> (4R,5S)-4,5,6-Trihydroxy-2,3-dioxohexanoate. 3-Dehydro-L-gulonate + NADP+ <=> (4R,5S)-4,5,6-Trihydroxy-2,3-dioxohexanoate + NADPH + H+ (R02639, EC 1.1.1.130). Catalysed by 3-dehydro-L-gulonate 2-dehydrogenase: A4V08_05145, A4V08_19720, A4V08_26375.
  D-Galactarate <=> 5-Dehydro-4-deoxy-D-glucarate. D-Galactarate <=> 5-Dehydro-4-deoxy-D-glucarate + H2O (R05608, EC 4.2.1.42). Catalysed by galactarate dehydratase: A4V08_00890.
  3-Dehydro-L-gulonate => 3-Dehydro-L-gulonate 6-phosphate. 3-Dehydro-L-gulonate + ATP <=> 3-Dehydro-L-gulonate 6-phosphate + ADP (R07127, EC 2.7.1.53). Catalysed by L-xylulokinase: A4V08_11825.
